CTP biosynthesis via de novo pathway in Magnetospirillum aberrantis SpK

Class: Pyrimidine metabolism. Proteins placed by automatic annotation (unreviewed entries).

Sub-pathway: UDP from UMP (UMPK route)
Step 1 of 1: UMP kinase (EC 2.7.4.22). Genes: pyrH (G4223_06690, A0A7C9UYC1)
  UMP + ATP = UDP + ADP [RHEA:24400]

Sub-pathway: CTP from UDP
Step 2 of 2: CTP synthase (glutamine hydrolyzing) (EC 6.3.4.2). Genes: pyrG (G4223_19650, A0A7C9V006)
  UTP + L-glutamine + ATP + H2O = CTP + L-glutamate + ADP + phosphate + 2 H(+) [RHEA:26426]
  L-glutamine + H2O = L-glutamate + NH4(+) [RHEA:15889]
  UTP + NH4(+) + ATP = CTP + ADP + phosphate + 2 H(+) [RHEA:16597]
